Prephenate biosynthesis in Absicoccus porci

Class: Metabolic intermediate biosynthesis. Proteins placed by automatic annotation (unreviewed entries).

Sub-pathway: prephenate from chorismate
Step 1 of 1: chorismate mutase (EC 5.4.99.5); prephenate dehydratase (EC 4.2.1.51). Genes: EDX97_07595 (A0A3N0I0S5)
  chorismate = prephenate [RHEA:13897]
  prephenate + H(+) = 3-phenylpyruvate + CO2 + H2O [RHEA:21648]
